Pathway: Streptomycin biosynthesis - Capillimicrobium parvum
KEGG pathway sbae00521
Organism: Capillimicrobium parvum (Prokaryotes > Bacteria > Actinomycetota > Capillimicrobium)
The steps and any description are KEGG's general ones. This genome's genes are matched to them by orthology.
Class: Metabolism > Biosynthesis of other secondary metabolites

Streptomycin is an aminocyclitol-aminoglycoside antibiotic produced by Streptomyces griseus. Streptomycin consists of aminocyclitol (streptidine), 6-deoxyhexose (streptose), and N-methyl-L-glucosamine moieties, which are formed by independent biosynthetic pathways. All of the moieties are derived from D-glucose. The streptidine moiety is synthesized via myo-inositol, which is then oxidized at C-1 and transaminated to give scyllo-inosamine. After phosphorylation, the compound is transamidinated by arginine. The same procedure is repeated at the C-3 position. The streptose moiety is made from D-glucose via a dTDP-glucose pathway. The exact biosynthetic route for the N-methyl-L-glucosamine moiety is unknown, though the biosynthetic gene cluster have been proposed.

dTDP-L-Rha biosynthesis, Glc-1P => dTDP-L-Rha (module M00793, complete in this genome):
(1) D-Glucose 1-phosphate => dTDP-glucose. dTTP + D-Glucose 1-phosphate <=> Diphosphate + dTDP-glucose (R02328, EC 2.7.7.24). Catalysed by glucose-1-phosphate thymidylyltransferase: cugP_3 (DSM104329_05474).
(2) dTDP-glucose => dTDP-4-oxo-6-deoxy-D-glucose. dTDP-glucose <=> dTDP-4-oxo-6-deoxy-D-glucose + H2O (R06513, EC 4.2.1.46). Catalysed by dTDP-glucose 4,6-dehydratase: galE1_2 (DSM104329_05293), rffG_3 (DSM104329_05476).
(3) dTDP-4-oxo-6-deoxy-D-glucose <=> dTDP-4-dehydro-beta-L-rhamnose (R06514, EC 5.1.3.13). Catalysed by dTDP-4-dehydrorhamnose 3,5-epimerase: rfbC (DSM104329_05043).
(4) dTDP-4-dehydro-beta-L-rhamnose => dTDP-L-rhamnose. dTDP-L-rhamnose + NADP+ <=> dTDP-4-dehydro-beta-L-rhamnose + NADPH + H+ (R02777, EC 1.1.1.133). Catalysed by dTDP-4-dehydrorhamnose reductase: rmlD (DSM104329_05475).

Further reactions:
  D-Glucose 6-phosphate <=> 1D-myo-Inositol 3-phosphate (R07324, EC 5.5.1.4). Catalysed by myo-inositol-1-phosphate synthase: ino1 (DSM104329_00323).
  1D-myo-Inositol 3-phosphate => myo-Inositol. 1D-myo-Inositol 3-phosphate + H2O <=> myo-Inositol + Orthophosphate (R01187, EC 3.1.3.25). Catalysed by myo-inositol-1(or 4)-monophosphatase: suhB_1 (DSM104329_01872).
  D-Glucose => D-Glucose 6-phosphate. ATP + D-Glucose <=> ADP + D-Glucose 6-phosphate (R00299, EC 2.7.1.2). Catalysed by glucokinase: glkA (DSM104329_01013).

Modules complete in this genome:
  dTDP-L-Rha biosynthesis, Glc-1P => dTDP-L-Rha (M00793)
